Butanoate metabolism in Papillibacter cinnamivorans DSM 12816

Class: Lipid metabolism. Proteins placed by automatic annotation (unreviewed entries).

Other members. Genes: SAMN02745168_0356 (A0A1W1YD90), SAMN02745168_1200 (A0A1W1ZLB3), SAMN02745168_2280 (A0A1W2BL60), SAMN02745168_2435 (A0A1W2BVW5), SAMN02745168_2714 (A0A1W2CBQ8)
